Peptidoglycan biosynthesis in Curtobacterium flaccumfaciens

Class: Cell wall biogenesis. Proteins placed by automatic annotation (unreviewed entries).

Member: D-alanine--D-alanine ligase (EC 6.3.2.4). Genes: ddl (EDF64_105191, A0A4R6DHV8), ddl (EDF64_10335, A0A4R6DK96)
  2 D-alanine + ATP = D-alanyl-D-alanine + ADP + phosphate + H(+) [RHEA:11224]
Member: UDP-N-acetylmuramate dehydrogenase (EC 1.3.1.98). Genes: murB (EDF64_102237, A0A4R6DM26)
  UDP-N-acetyl-alpha-D-muramate + NADP(+) = UDP-N-acetyl-3-O-(1-carboxyvinyl)-alpha-D-glucosamine + NADPH + H(+) [RHEA:12248]
Member: glutamate racemase (EC 5.1.1.3). Genes: murI (EDF64_101190, A0A4R6DQ17)
  L-glutamate = D-glutamate [RHEA:12813]
Member: UDP-N-acetylmuramoyl-L-alanine--D-glutamate ligase (EC 6.3.2.9). Genes: murD (EDF64_108139, A0A4R6DFS8)
  UDP-N-acetyl-alpha-D-muramoyl-L-alanine + D-glutamate + ATP = UDP-N-acetyl-alpha-D-muramoyl-L-alanyl-D-glutamate + ADP + phosphate + H(+) [RHEA:16429]
Member: UDP-N-acetylglucosamine 1-carboxyvinyltransferase (EC 2.5.1.7). Genes: murA (EDF64_10332, A0A4R6DK65)
  phosphoenolpyruvate + UDP-N-acetyl-alpha-D-glucosamine = UDP-N-acetyl-3-O-(1-carboxyvinyl)-alpha-D-glucosamine + phosphate [RHEA:18681]
Member: UDP-N-acetylmuramate--L-alanine ligase (EC 6.3.2.8). Genes: murC (EDF64_108142, A0A4R6DG35)
  UDP-N-acetyl-alpha-D-muramate + L-alanine + ATP = UDP-N-acetyl-alpha-D-muramoyl-L-alanine + ADP + phosphate + H(+) [RHEA:23372]
Member: UDP-N-acetylmuramoyl-tripeptide--D-alanyl-D-alanine ligase (EC 6.3.2.10). Genes: murF (EDF64_108137, A0A4R6DFM3)
  D-alanyl-D-alanine + UDP-N-acetyl-alpha-D-muramoyl-L-alanyl-gamma-D-glutamyl-meso-2,6-diaminopimelate + ATP = UDP-N-acetyl-alpha-D-muramoyl-L-alanyl-gamma-D-glutamyl-meso-2,6-diaminopimeloyl-D-alanyl-D-alanine + ADP + phosphate + H(+) [RHEA:28374]
Member: phospho-N-acetylmuramoyl-pentapeptide-transferase (EC 2.7.8.13). Genes: mraY (EDF64_108138, A0A4R6DFM6)
  UDP-N-acetyl-alpha-D-muramoyl-L-alanyl-gamma-D-glutamyl-meso-2,6-diaminopimeloyl-D-alanyl-D-alanine + di-trans,octa-cis-undecaprenyl phosphate = di-trans,octa-cis-undecaprenyl diphospho-N-acetyl-alpha-D-muramoyl-L-alanyl-D-glutamyl-meso-2,6-diaminopimeloyl-D-alanyl-D-alanine + UMP [RHEA:28386]
Member: undecaprenyldiphospho-muramoylpentapeptide beta-N-acetylglucosaminyltransferase (EC 2.4.1.227). Genes: murG (EDF64_108141, A0A4R6DHB0)
  di-trans,octa-cis-undecaprenyl diphospho-N-acetyl-alpha-D-muramoyl-L-alanyl-D-glutamyl-meso-2,6-diaminopimeloyl-D-alanyl-D-alanine + UDP-N-acetyl-alpha-D-glucosamine = di-trans,octa-cis-undecaprenyl diphospho-[N-acetyl-alpha-D-glucosaminyl-(1->4)]-N-acetyl-alpha-D-muramoyl-L-alanyl-D-glutamyl-meso-2,6-diaminopimeloyl-D-alanyl-D-alanine + UDP + H(+) [RHEA:31227]
Member: lipid II isoglutaminyl synthase (glutamine-hydrolyzing) (EC 6.3.5.13); glutaminase (EC 3.5.1.2). Genes: gatD (EDF64_109136, A0A4V3BKK6)
  beta-D-GlcNAc-(1->4)-Mur2Ac(oyl-L-Ala-gamma-D-Glu-L-Lys-D-Ala-D-Ala)-di-trans,octa-cis-undecaprenyl diphosphate + L-glutamine + ATP + H2O = beta-D-GlcNAc-(1->4)-Mur2Ac(oyl-L-Ala-D-isoglutaminyl-L-Lys-D-Ala-D-Ala)-di-trans,octa-cis-undecaprenyl diphosphate + L-glutamate + ADP + phosphate + H(+) [RHEA:57928]
  L-glutamine + H2O = L-glutamate + NH4(+) [RHEA:15889]
Member: lipid II isoglutaminyl synthase (glutamine-hydrolyzing) (EC 6.3.5.13). Genes: murT (EDF64_109135, A0A4R6DF57)
  beta-D-GlcNAc-(1->4)-Mur2Ac(oyl-L-Ala-gamma-D-Glu-L-Lys-D-Ala-D-Ala)-di-trans,octa-cis-undecaprenyl diphosphate + L-glutamine + ATP + H2O = beta-D-GlcNAc-(1->4)-Mur2Ac(oyl-L-Ala-D-isoglutaminyl-L-Lys-D-Ala-D-Ala)-di-trans,octa-cis-undecaprenyl diphosphate + L-glutamate + ADP + phosphate + H(+) [RHEA:57928]
  beta-D-GlcNAc-(1->4)-Mur2Ac(oyl-L-Ala-gamma-D-O-P-Glu-L-Lys-D-Ala-D-Ala)-di-trans,octa-cis-undecaprenyl diphosphate + NH4(+) = beta-D-GlcNAc-(1->4)-Mur2Ac(oyl-L-Ala-D-isoglutaminyl-L-Lys-D-Ala-D-Ala)-di-trans,octa-cis-undecaprenyl diphosphate + phosphate + H(+) [RHEA:57932]
  beta-D-GlcNAc-(1->4)-Mur2Ac(oyl-L-Ala-gamma-D-Glu-L-Lys-D-Ala-D-Ala)-di-trans,octa-cis-undecaprenyl diphosphate + ATP = beta-D-GlcNAc-(1->4)-Mur2Ac(oyl-L-Ala-gamma-D-O-P-Glu-L-Lys-D-Ala-D-Ala)-di-trans,octa-cis-undecaprenyl diphosphate + ADP [RHEA:59488]
Other members. Genes: EDF64_11655 (A0A4R6DBA1), murE (EDF64_108136, A0A4R6DGP5), EDF64_10689 (A0A4R6DGS1)
